Organism: Manihot esculenta
Source: MapMan bin assignment (MapMan store resource 540)

Genes assigned to this bin (1):
- LOC110631190 (1-acyl-sn-glycerol-3-phosphate acyltransferase BAT2, chloroplastic)

MapMan bin: Lipid metabolism > glycerolipid metabolism > phosphatidate biosynthesis > plastidial phosphatidate biosynthesis > lysophosphatidate acyltransferase (ATS2)
Identifier: 5.2.1.1.3
Parent bin: Lipid metabolism > glycerolipid metabolism > phosphatidate biosynthesis > plastidial phosphatidate biosynthesis
